Organism: Eragrostis curvula. Proteins placed by automatic annotation (unreviewed entries).

Member: prostaglandin-E synthase (EC 5.3.99.3). Genes: EJB05_40395 (A0A5J9TPM3), EJB05_15785 (A0A5J9VDB3)
  prostaglandin H2 = prostaglandin E2 [RHEA:12893]
  prostaglandin H2 = (12S)-hydroxy-(5Z,8E,10E)-heptadecatrienoate + malonaldehyde [RHEA:48644]

Pathway: prostaglandin biosynthesis (lipid metabolism) in Eragrostis curvula.
